N(7)-methylguanine-tRNA biosynthesis in Litoreibacter meonggei

Class: tRNA modification. Proteins placed by automatic annotation (unreviewed entries).

Member: tRNA (guanine(46)-N(7))-methyltransferase (EC 2.1.1.33). Genes: trmB (BCF46_3042, A0A497VWM4)
  guanosine(46) in tRNA + S-adenosyl-L-methionine = N(7)-methylguanosine(46) in tRNA + S-adenosyl-L-homocysteine [RHEA:42708]
